Pathway: Tyrosine metabolism - Kushneria marisflavi
KEGG pathway kma00350
Organism: Kushneria marisflavi (Prokaryotes > Bacteria > other Gammaproteobacteria > Kushneria)
Genes are placed on KEGG's reference pathway by orthology. The organism may not use every step.
Class: Metabolism > Amino acid metabolism

Reactions
  L-Tyrosine <=> 3-(4-Hydroxyphenyl)pyruvate. L-Tyrosine + 2-Oxoglutarate <=> 3-(4-Hydroxyphenyl)pyruvate + L-Glutamate (R00734, EC 2.6.1.1, 2.6.1.9). Catalysed by aspartate aminotransferase: B9H00_08395; aspartate aminotransferase: B9H00_01585; histidinol-phosphate aminotransferase: B9H00_10945, B9H00_07665.
  5-Carboxymethyl-2-hydroxymuconate <=> 5-Carboxy-2-oxohept-3-enedioate (R04379, EC 5.3.3.10). Catalysed by 5-carboxymethyl-2-hydroxymuconate isomerase: B9H00_14045.
  2,4-Dihydroxyhept-2-enedioate => Succinate semialdehyde. Succinate semialdehyde + Pyruvate <=> 2,4-Dihydroxyhept-2-enedioate (R01647, EC 4.1.2.52). Catalysed by 4-hydroxy-2-oxoheptanedioate aldolase: B9H00_08750.
  Succinate semialdehyde => Succinate. Succinate semialdehyde + NAD+ + H2O <=> Succinate + NADH + H+ (R00713, EC 1.2.1.16). Catalysed by succinate-semialdehyde dehydrogenase / glutarate-semialdehyde dehydrogenase: gabD (B9H00_09780), gabD (B9H00_01360), gabD (B9H00_08305), B9H00_04125.
  Succinate semialdehyde => Succinate. Succinate semialdehyde + NADP+ + H2O <=> Succinate + NADPH + H+ (R00714, EC 1.2.1.16, 1.2.1.79). Catalysed by succinate-semialdehyde dehydrogenase / glutarate-semialdehyde dehydrogenase: gabD, B9H00_04125.
  3,4-Dihydroxyphenylethyleneglycol <=> 3,4-Dihydroxymandelaldehyde. 3,4-Dihydroxyphenylethyleneglycol + NAD+ <=> 3,4-Dihydroxymandelaldehyde + NADH + H+ (R04880, EC 1.1.1.1). Catalysed by S-(hydroxymethyl)glutathione dehydrogenase / alcohol dehydrogenase: B9H00_07705, B9H00_13805.
